Organism: Zhongshania aliphaticivorans. Proteins placed by automatic annotation (unreviewed entries).

Sub-pathway: 1-deoxy-D-xylulose 5-phosphate from D-glyceraldehyde 3-phosphate and pyruvate
Step 1 of 1: 1-deoxy-D-xylulose-5-phosphate synthase (EC 2.2.1.7). Genes: dxs (IHBHHGIJ_00132, A0A5S9NA69)
  D-glyceraldehyde 3-phosphate + pyruvate + H(+) = 1-deoxy-D-xylulose 5-phosphate + CO2 [RHEA:12605]

Pathway: 1-deoxy-D-xylulose 5-phosphate biosynthesis (metabolic intermediate biosynthesis) in Zhongshania aliphaticivorans.
